Pathway: Riboflavin metabolism - Mycolicibacterium doricum
KEGG pathway mdr00740
Organism: Mycolicibacterium doricum (Prokaryotes > Bacteria > Actinomycetota > Mycolicibacterium)
Genes are placed on KEGG's reference pathway by orthology. The organism may not use every step.
Class: Metabolism > Metabolism of cofactors and vitamins

Riboflavin biosynthesis, plants and bacteria, GTP => riboflavin/FMN/FAD (module M00125, partly present)
1. GTP => 2,5-Diamino-6-(5-phospho-D-ribosylamino)pyrimidin-4(3H)-one. GTP + 4 H2O <=> Formate + 2,5-Diamino-6-(5-phospho-D-ribosylamino)pyrimidin-4(3H)-one + 2 Orthophosphate (R00425, EC 3.5.4.25). Catalysed by 3,4-dihydroxy 2-butanone 4-phosphate synthase / GTP cyclohydrolase II: ribAB (MDOR_16720), ribBA (MDOR_17840).
2. 2,5-Diamino-6-(5-phospho-D-ribosylamino)pyrimidin-4(3H)-one => 5-Amino-6-(5'-phosphoribosylamino)uracil. 2,5-Diamino-6-(5-phospho-D-ribosylamino)pyrimidin-4(3H)-one + H2O <=> 5-Amino-6-(5'-phosphoribosylamino)uracil + Ammonia (R03459, EC 3.5.4.26). Catalysed by diaminohydroxyphosphoribosylaminopyrimidine deaminase / 5-amino-6-(5-phosphoribosylamino)uracil reductase: ribD (MDOR_16680).
3. 5-Amino-6-(5'-phosphoribosylamino)uracil => 5-Amino-6-(5'-phospho-D-ribitylamino)uracil. 5-Amino-6-(5'-phospho-D-ribitylamino)uracil + NADP+ <=> 5-Amino-6-(5'-phosphoribosylamino)uracil + NADPH + H+ (R03458, EC 1.1.1.193). Catalysed by diaminohydroxyphosphoribosylaminopyrimidine deaminase / 5-amino-6-(5-phosphoribosylamino)uracil reductase: ribD.
4. 5-Amino-6-(5'-phospho-D-ribitylamino)uracil => 5-Amino-6-(1-D-ribitylamino)uracil. Reaction R07280. No gene is listed for this step.
5. New starting compound: D-Ribulose 5-phosphate => L-3,4-Dihydroxybutan-2-one 4-phosphate. D-Ribulose 5-phosphate <=> L-3,4-Dihydroxybutan-2-one 4-phosphate + Formate (R07281, EC 4.1.99.12). Catalysed by 3,4-dihydroxy 2-butanone 4-phosphate synthase / GTP cyclohydrolase II: ribAB, ribBA.
6. 5-Amino-6-(1-D-ribitylamino)uracil + L-3,4-Dihydroxybutan-2-one 4-phosphate => 6,7-Dimethyl-8-(D-ribityl)lumazine. 5-Amino-6-(1-D-ribitylamino)uracil + L-3,4-Dihydroxybutan-2-one 4-phosphate <=> 6,7-Dimethyl-8-(D-ribityl)lumazine + 2 H2O + Orthophosphate (R04457, EC 2.5.1.78). Catalysed by 6,7-dimethyl-8-ribityllumazine synthase: ribH (MDOR_16730).
7. 6,7-Dimethyl-8-(D-ribityl)lumazine => Riboflavin. 2 6,7-Dimethyl-8-(D-ribityl)lumazine <=> Riboflavin + 5-Amino-6-(1-D-ribitylamino)uracil (R00066, EC 2.5.1.9). Catalysed by riboflavin synthase: ribE (MDOR_16710).
8. Riboflavin => FMN. ATP + Riboflavin <=> ADP + FMN (R00549, EC 2.7.1.26). Catalysed by riboflavin kinase / FMN adenylyltransferase: ribF (MDOR_14560).
9. FMN => FAD. ATP + FMN <=> Diphosphate + FAD (R00161, EC 2.7.7.2). Catalysed by riboflavin kinase / FMN adenylyltransferase: ribF.

Further reactions
* Reduced FMN => Dimethylbenzimidazole. Reduced FMN + Oxygen <=> Dimethylbenzimidazole + D-Erythrose 4-phosphate + H2O (R09083, EC 1.13.11.79). Catalysed by 5,6-dimethylbenzimidazole synthase: bluB (MDOR_32460).
* FMN => Reduced FMN. Reduced FMN + NADP+ <=> FMN + NADPH + H+ (R05706, EC 1.5.1.38). Catalysed by FMN reductase: MDOR_17920.
